EMBL GEMs Thermincola ferriacetica Z 0001: Pentose phosphate pathway
Organism: Thermincola ferriacetica Z 0001
7 reactions and 7 genes.
The model file names no subsystems; reactions are grouped by the subsystem or pathway that their identifiers have in BiGG, VMH, KEGG or MetaCyc, so a group may be only a fragment of its pathway.

1. 2-dehydro-3-deoxy-phosphogluconate aldolase (EDA), EC 4.1.2.55
   2-Dehydro-3-deoxy-D-gluconate 6-phosphate => Glyceraldehyde 3-phosphate + Pyruvate  (cytosol)
   Genes: WP_013121098.1

2. Transaldolase (TALA), EC 2.2.1.2
   Glyceraldehyde 3-phosphate + Sedoheptulose 7-phosphate <=> D-Erythrose 4-phosphate + D-Fructose 6-phosphate  (cytosol)
   Genes: WP_052217809.1

3. Sedoheptulose 1,7-bisphosphate D-glyceraldehyde-3-phosphate-lyase (FBA3), EC 4.1.2.13
   Sedoheptulose 1,7-bisphosphate <=> Dihydroxyacetone phosphate + D-Erythrose 4-phosphate  (cytosol)
   Genes: WP_013121739.1

4. Transketolase (TKT2), EC 2.2.1.1
   D-Erythrose 4-phosphate + D-Xylulose 5-phosphate <=> D-Fructose 6-phosphate + Glyceraldehyde 3-phosphate  (cytosol)
   Genes: WP_052217342.1 and WP_052217343.1

5. Transketolase (TKT1), EC 2.2.1.1
   Alpha-D-Ribose 5-phosphate + D-Xylulose 5-phosphate <=> Glyceraldehyde 3-phosphate + Sedoheptulose 7-phosphate  (cytosol)
   Genes: WP_052217342.1 and WP_052217343.1

6. Ribose-5-phosphate isomerase (RPI), EC 5.3.1.6
   Alpha-D-Ribose 5-phosphate <=> D-Ribulose 5-phosphate  (cytosol)
   Genes: WP_052218990.1

7. Ribulose 5-phosphate 3-epimerase (RPE), EC 5.1.3.1
   D-Ribulose 5-phosphate <=> D-Xylulose 5-phosphate  (cytosol)
   Genes: WP_052218745.1